4-amino-4-deoxy-beta-L-arabinose-lipid A biosynthesis in Pseudomonas poae

Class: Lipopolysaccharide metabolism. Proteins placed by automatic annotation (unreviewed entries).

Other members. Genes: arnT (CQZ99_14535, A0A2S9EPI7), arnT (CQZ99_05695, A0A2S9EXP7)
